UMP biosynthesis via de novo pathway in Chitinophaga lutea

Class: Pyrimidine metabolism. Proteins placed by automatic annotation (unreviewed entries).

Sub-pathway: (S)-dihydroorotate from bicarbonate
Step 1 of 3: carbamoyl-phosphate synthase (glutamine-hydrolyzing) (EC 6.3.5.5); glutaminase (EC 3.5.1.2). Genes: carA (EGT74_21875, A0A3N4PS79)
  hydrogencarbonate + L-glutamine + 2 ATP + H2O = carbamoyl phosphate + L-glutamate + 2 ADP + phosphate + 2 H(+) [RHEA:18633]
  L-glutamine + H2O = L-glutamate + NH4(+) [RHEA:15889]
Step 2 of 3: aspartate carbamoyltransferase (EC 2.1.3.2). Genes: pyrB (EGT74_14310, A0A3N4PHR5)
  carbamoyl phosphate + L-aspartate = N-carbamoyl-L-aspartate + phosphate + H(+) [RHEA:20013]

Sub-pathway: orotate from (S)-dihydroorotate (quinone route)
Step 1 of 1: dihydroorotate dehydrogenase (quinone) (EC 1.3.5.2). Genes: pyrD (EGT74_04890, A0A3N4PVS0)
  (S)-dihydroorotate + a quinone = orotate + a quinol [RHEA:30187]

Sub-pathway: UMP from orotate
Step 1 of 2: orotate phosphoribosyltransferase (EC 2.4.2.10). Genes: pyrE (EGT74_18935, A0A3N4PMQ3)
  orotidine 5'-phosphate + diphosphate = orotate + 5-phospho-alpha-D-ribose 1-diphosphate [RHEA:10380]
Step 2 of 2: orotidine-5'-phosphate decarboxylase (EC 4.1.1.23). Genes: pyrF (EGT74_20200, A0A3N4PKW5)
  orotidine 5'-phosphate + H(+) = UMP + CO2 [RHEA:11596]
